One subsystem of EMBL GEMs Celeribacter halophilus CGMCC 1 8891, a genome-scale metabolic model of Celeribacter halophilus CGMCC 1 8891: 5 reactions and 6 genes.
The model file names no subsystems; reactions are grouped by the subsystem or pathway that their identifiers have in BiGG, VMH, KEGG or MetaCyc, so a group may be only a fragment of its pathway.

1. Catechol 1,2-dioxygenase;, EC 1.13.11.1
   O2 + Catechol -> 2 H+ + Cis,cis-Muconate  (cytosol)
   Genes: LX82_RS14830 [WP_066600816_1]

2. Muconate cycloisomerase, EC 5.5.1.1
   H+ + Cis,cis-Muconate <-> Mucolactone  (cytosol)

3. Mucolactone isomerase, EC 5.3.3.4
   Mucolactone <-> 5-Oxo-4,5-dihydrofuran-2-acetate  (cytosol)
   Genes: catC [WP_066606586_1]

4. 3-oxoadipate enol-lactone hydrolase, EC 3.1.1.24
   H2O + 5-Oxo-4,5-dihydrofuran-2-acetate -> H+ + 3-Oxoadipate  (cytosol)
   Genes: LX82_RS14260 [WP_066598751_1] or pcaD [WP_082715466_1]

5. 3-oxoadipate CoA-transferase, EC 2.8.3.6
   Succinyl-CoA + 3-Oxoadipate -> 3-Oxoadipyl-CoA + Succinate  (cytosol)
   Genes: WP_066606571.1 and LX82_RS04755 [WP_066606574_1]

Genes: WP_066606571.1, LX82_RS04755, LX82_RS14830, catC, LX82_RS14260, pcaD

Subsystem: Aromatic Compounds Degradation, B Ketoadipate pathway